MapMan bin: Cellular respiration > oxidative phosphorylation > alternative NAD(P)H dehydrogenase activities > type-II NAD(P)H dehydrogenase activities
Species: Oryza sativa Kitaake
Database: MapMan bin assignment (PLAZA 5.0)
Identifier: 2.4.2.1
Parent bin: Cellular respiration > oxidative phosphorylation > alternative NAD(P)H dehydrogenase activities
Child terms with annotated genes: Cellular respiration > oxidative phosphorylation > alternative NAD(P)H dehydrogenase activities > type-II NAD(P)H dehydrogenase activities > NAD(P)H dehydrogenase (NDA) (2); Cellular respiration > oxidative phosphorylation > alternative NAD(P)H dehydrogenase activities > type-II NAD(P)H dehydrogenase activities > NAD(P)H dehydrogenase (NDB) (3); Cellular respiration > oxidative phosphorylation > alternative NAD(P)H dehydrogenase activities > type-II NAD(P)H dehydrogenase activities > NAD(P)H dehydrogenase (NDC) (1)

Cellular respiration > oxidative phosphorylation > alternative NAD(P)H dehydrogenase activities > type-II NAD(P)H dehydrogenase activities > NAD(P)H dehydrogenase (NDA) (2):
- OsKitaake07g191900
- OsKitaake01g387400

Cellular respiration > oxidative phosphorylation > alternative NAD(P)H dehydrogenase activities > type-II NAD(P)H dehydrogenase activities > NAD(P)H dehydrogenase (NDB) (3):
OsKitaake05g119000, OsKitaake06g258000, OsKitaake08g027400

Cellular respiration > oxidative phosphorylation > alternative NAD(P)H dehydrogenase activities > type-II NAD(P)H dehydrogenase activities > NAD(P)H dehydrogenase (NDC) (1):
- OsKitaake06g078900
